L-arginine biosynthesis in Methanolacinia petrolearia DSM 11571

Class: Amino-acid biosynthesis. Proteins placed by automatic annotation (unreviewed entries).

Sub-pathway: L-ornithine and N-acetyl-L-glutamate from L-glutamate and N(2)-acetyl-L-ornithine (cyclic)
Step 1 of 1: glutamate N-acetyltransferase (EC 2.3.1.35). Genes: argJ (Mpet_2609, E1RFP8)
  N(2)-acetyl-L-ornithine + L-glutamate = N-acetyl-L-glutamate + L-ornithine [RHEA:15349]

Sub-pathway: N(2)-acetyl-L-ornithine from L-glutamate
Step 2 of 4: acetylglutamate kinase (EC 2.7.2.8). Genes: argB (Mpet_2610, E1RFP9)
  N-acetyl-L-glutamate + ATP = N-acetyl-L-glutamyl 5-phosphate + ADP [RHEA:14629]
Step 3 of 4: N-acetyl-gamma-glutamyl-phosphate reductase (EC 1.2.1.38). Genes: argC (Mpet_2607, E1RFP6)
  N-acetyl-L-glutamate 5-semialdehyde + phosphate + NADP(+) = N-acetyl-L-glutamyl 5-phosphate + NADPH + H(+) [RHEA:21588]

Sub-pathway: carbamoyl phosphate from bicarbonate
Step 1 of 1: carbamoyl-phosphate synthase (glutamine-hydrolyzing) (EC 6.3.5.5). Genes: carA (Mpet_1518, E1RG40)
  hydrogencarbonate + L-glutamine + 2 ATP + H2O = carbamoyl phosphate + L-glutamate + 2 ADP + phosphate + 2 H(+) [RHEA:18633]
  L-glutamine + H2O = L-glutamate + NH4(+) [RHEA:15889]
Step 1 of 1: carbamoyl-phosphate synthase (glutamine-hydrolyzing) (EC 6.3.5.5); carbamoyl-phosphate synthase (ammonia) (EC 6.3.4.16). Genes: carB (Mpet_1517, E1RG39)
  hydrogencarbonate + L-glutamine + 2 ATP + H2O = carbamoyl phosphate + L-glutamate + 2 ADP + phosphate + 2 H(+) [RHEA:18633]
  hydrogencarbonate + NH4(+) + 2 ATP = carbamoyl phosphate + 2 ADP + phosphate + 2 H(+) [RHEA:18029]

Sub-pathway: L-arginine from L-ornithine and carbamoyl phosphate
Step 2 of 3: argininosuccinate synthase (EC 6.3.4.5). Genes: argG (Mpet_1325, E1REC2)
  L-citrulline + L-aspartate + ATP = 2-(N(omega)-L-arginino)succinate + AMP + diphosphate + H(+) [RHEA:10932]
Step 3 of 3: argininosuccinate lyase (EC 4.3.2.1). Genes: argH (Mpet_2287, E1RD51)
  2-(N(omega)-L-arginino)succinate = fumarate + L-arginine [RHEA:24020]
